Organism: Cenchrus purpureus
Source: MapMan bin assignment (PLAZA 5.0)

Genes assigned to this bin (5):
GWHGAORA029048, GWHGAORA030544, GWHGAORA045845, GWHGAORA057423, GWHGAORA061329

MapMan bin: Protein homeostasis > proteolysis > metallopeptidase activities > M3-class metalloprotease
Identifier: 19.4.5.1
Parent bin: Protein homeostasis > proteolysis > metallopeptidase activities
